Organism: Lotus japonicus
Source: MapMan bin assignment (PLAZA 5.0)

Genes assigned to this bin (7):
Lj3g0018694, Lj5g0011248, Lj3g0014203, Lj3g0027672, Lj3g0011910, Lj4g0010201, Lj3g0012238

MapMan bin: Protein homeostasis > ubiquitin-proteasome system > ubiquitin-fold protein conjugation > ubiquitin conjugation (ubiquitylation) > ubiquitin-fold protein (UBQ)
Identifier: 19.2.2.1.1
Parent bin: Protein homeostasis > ubiquitin-proteasome system > ubiquitin-fold protein conjugation > ubiquitin conjugation (ubiquitylation)
